# C5-Branched dibasic acid metabolism - Gordonia rubripertincta
KEGG pathway gru00660
Organism: Gordonia rubripertincta (Prokaryotes > Bacteria > Actinomycetota > Gordonia)
Projected from a reference pathway through KEGG orthologs, so not all of it need apply to this organism.
Class: Metabolism > Carbohydrate metabolism

Isoleucine biosynthesis, pyruvate => 2-oxobutanoate (module M00535, partly present)
1. Pyruvate => (R)-2-Methylmalate. Reaction R07399. No gene is listed for this step.
2. (R)-2-Methylmalate <=> 2-Methylmaleate. (R)-2-Methylmalate <=> 2-Methylmaleate + H2O (R03896, EC 4.2.1.35). Catalysed by 3-isopropylmalate/(R)-2-methylmalate dehydratase large subunit: leuC (GCWB2_16745); 3-isopropylmalate/(R)-2-methylmalate dehydratase small subunit: leuD (GCWB2_16740).
3. 2-Methylmaleate <=> D-erythro-3-Methylmalate. 2-Methylmaleate + H2O <=> D-erythro-3-Methylmalate (R03898, EC 4.2.1.35). Catalysed by 3-isopropylmalate/(R)-2-methylmalate dehydratase large subunit: leuC; 3-isopropylmalate/(R)-2-methylmalate dehydratase small subunit: leuD.
4. D-erythro-3-Methylmalate <=> 2-Oxobutanoate. 2-Oxobutanoate + CO2 + NADH + H+ <=> D-erythro-3-Methylmalate + NAD+ (R00994, EC 1.1.1.85). Catalysed by 3-isopropylmalate dehydrogenase: hicd (GCWB2_10110), leuB (GCWB2_16795).

Further reactions
  Pyruvate => (S)-2-Acetolactate. (S)-2-Acetolactate + CO2 <=> 2 Pyruvate (R00226, EC 2.2.1.6). Catalysed by acetolactate synthase I/II/III large subunit: ilvB1 (GCWB2_06755), ilvB2 (GCWB2_16820); acetolactate synthase I/III small subunit: ilvH (GCWB2_16815).
  Itaconate <=> Itaconyl-CoA. ATP + Itaconate + CoA <=> ADP + Orthophosphate + Itaconyl-CoA (R02404, EC 6.2.1.5). Catalysed by succinyl-CoA synthetase alpha subunit: sucD (GCWB2_06845); succinyl-CoA synthetase beta subunit: sucC (GCWB2_06840).
  Itaconyl-CoA <=> Itaconate. Succinyl-CoA + Itaconate <=> Succinate + Itaconyl-CoA (R02407, EC 2.8.3.-). Catalysed by itaconate CoA-transferase: frc5 (GCWB2_12120).
  (3S)-Citramalyl-CoA <=> Itaconyl-CoA. (3S)-Citramalyl-CoA <=> Itaconyl-CoA + H2O (R02491, EC 4.2.1.56). Catalysed by itaconyl-CoA hydratase: GCWB2_00255.
  (S)-2-Methylmalate <=> (3S)-Citramalyl-CoA. Succinyl-CoA + (S)-2-Methylmalate <=> Succinate + (3S)-Citramalyl-CoA (R03154, EC 2.8.3.22). Catalysed by itaconate CoA-transferase: frc5.
